Pentose phosphate pathway in Phyllobacterium zundukense Tri-48 RCAM 03910

Genome GCF_002764115.1 (Alphaproteobacteria); 7 of 8 orthologous groups present.

- Zwf, Glucose-6-phosphate dehydrogenase (COG0364; EC 1.1.1.49): BLM14_RS14555 (WP_100000053.1, 491 aa)
  D-glucose 6-phosphate + NADP(+) = 6-phospho-D-glucono-1,5-lactone + NADPH + H(+)
- Pgl, 6-phosphogluconolactonase (COG0363; EC 3.1.1.31): BLM14_RS14560 (WP_100000054.1, 232 aa)
  6-phospho-D-glucono-1,5-lactone + H2O = 6-phospho-D-gluconate + H(+)
- Gnd, 6-phosphogluconate dehydrogenase (COG0362; EC 1.1.1.44): BLM14_RS03130 (WP_099998045.1, 472 aa)
  6-phospho-D-gluconate + NADP(+) = D-ribulose 5-phosphate + CO2 + NADPH
- Rpe, Ribulose-5-phosphate 3-epimerase (COG0036; EC 5.1.3.1): BLM14_RS00460 (WP_099997610.1, 242 aa), BLM14_RS06725 (WP_099998674.1, 224 aa), BLM14_RS24425 (WP_100002520.1, 229 aa)
  D-ribulose 5-phosphate = D-xylulose 5-phosphate
- RpiA, Ribose 5-phosphate isomerase A (COG0120; EC 5.3.1.6): BLM14_RS06235 (WP_099998585.1, 235 aa)
  aldehydo-D-ribose 5-phosphate = D-ribulose 5-phosphate
- TktA, Transketolase (COG0021; EC 2.2.1.1): BLM14_RS00875 (WP_099997679.1, 661 aa), BLM14_RS24450 (WP_100002527.1, 673 aa)
  D-sedoheptulose 7-phosphate + D-glyceraldehyde 3-phosphate = aldehydo-D-ribose 5-phosphate + D-xylulose 5-phosphate
- TalB, Transaldolase (COG0176; EC 2.2.1.2): BLM14_RS00240 (WP_099997570.1, 217 aa)
  D-sedoheptulose 7-phosphate + D-glyceraldehyde 3-phosphate = D-erythrose 4-phosphate + beta-D-fructose 6-phosphate
Not found in this genome: RpiB (COG0698)
